Organism: Massilia litorea. Proteins placed by automatic annotation (unreviewed entries).

Sub-pathway: glutathione from L-cysteine and L-glutamate
Step 1 of 2: glutamate--cysteine ligase (EC 6.3.2.2). Genes: gshA (LPB04_06330, A0A7L9U7S3)
  L-cysteine + L-glutamate + ATP = gamma-L-glutamyl-L-cysteine + ADP + phosphate + H(+) [RHEA:13285]
Step 2 of 2: glutathione synthase (EC 6.3.2.3). Genes: gshB (LPB04_02385, A0A7L9U7Z1)
  gamma-L-glutamyl-L-cysteine + glycine + ATP = glutathione + ADP + phosphate + H(+) [RHEA:13557]

Pathway: glutathione biosynthesis (sulfur metabolism) in Massilia litorea.
